Pyridoxal 5'-phosphate salvage in Sapientia aquatica

Class: Cofactor metabolism. Proteins placed by automatic annotation (unreviewed entries).

Sub-pathway: pyridoxal 5'-phosphate from pyridoxine 5'-phosphate
Step 1 of 1: pyridoxal 5'-phosphate synthase (EC 1.4.3.5). Genes: pdxH (E2I14_06980, A0A4R5W414)
  pyridoxine 5'-phosphate + O2 = pyridoxal 5'-phosphate + H2O2 [RHEA:15149]
  pyridoxamine 5'-phosphate + O2 + H2O = pyridoxal 5'-phosphate + H2O2 + NH4(+) [RHEA:15817]
